Organism: Halomonas huangheensis. Proteins placed by automatic annotation (unreviewed entries).

Sub-pathway: dimethylallyl diphosphate from (2E)-4-hydroxy-3-methylbutenyl diphosphate
Step 1 of 1: 4-hydroxy-3-methylbut-2-enyl diphosphate reductase (EC 1.17.7.4). Genes: ispH (BJB45_00830, W1N409)
  dimethylallyl diphosphate + 2 oxidized [2Fe-2S]-[ferredoxin] + H2O = (2E)-4-hydroxy-3-methylbut-2-enyl diphosphate + 2 reduced [2Fe-2S]-[ferredoxin] + 2 H(+) [RHEA:24825]
  isopentenyl diphosphate + 2 oxidized [2Fe-2S]-[ferredoxin] + H2O = (2E)-4-hydroxy-3-methylbut-2-enyl diphosphate + 2 reduced [2Fe-2S]-[ferredoxin] + 2 H(+) [RHEA:24488]

Pathway: dimethylallyl diphosphate biosynthesis (isoprenoid biosynthesis) in Halomonas huangheensis.
